Lipids in Pedobacter insulae DSM 18684
Subsystem of EMBL GEMs Pedobacter insulae DSM 18684, a genome-scale metabolic model of Pedobacter insulae DSM 18684. It holds 7 reactions and 7 genes.
The model file names no subsystems; reactions are grouped by the subsystem or pathway that their identifiers have in BiGG, VMH, KEGG or MetaCyc, so a group may be only a fragment of its pathway.

reaction | equation | compartment | EC | gene rule | PMID
ACACT5r_1: Acetyl CoA C acyltransferase  decanoyl CoA | Acetyl-CoA + Decanoyl CoA <-> 3-Oxododecanoyl-CoA + CoA | cytosol | 2.3.1.16 | WP_090996196.1 | -
ACACT6r_1: Acetyl CoA C acyltransferase  dodecanoyl CoA | Acetyl-CoA + Dodecanoyl CoA n C120CoA <-> 3-Oxotetradecanoyl-CoA + CoA | cytosol | - | WP_090996196.1 | -
ACOAD20: Acyl CoA dehydrogenase  2 methylbutnoyl CoA | O2 + 2 2-Methylbutanoyl-CoA -> 2 H2O + 2 Trans-2-Methylbut-2-enoyl-CoA | cytosol | 1.3.99.2 | WP_090994185.1 or WP_090996193.1 | -
ACOAD4_1: Acyl CoA dehydrogenase  decanoyl CoA | NAD+ + Decanoyl CoA <-> Trans-Dec-2-enoyl-CoA + H+ + NADH | cytosol | 1.1.1, 1.3.99.3 | WP_090995110.1 | -
ACOAD5_1: Acyl CoA dehydrogenase  dodecanoyl CoA | NAD+ + Dodecanoyl CoA n C120CoA <-> H+ + NADH + Trans Dodec 2 enoyl CoA | cytosol | - | WP_090995110.1 | -
HACOADr: 3 hydroxyacyl CoA dehydrogenase | NAD+ + 3-Hydroxy-2-methylpropanoate -> H+ + NADH + S Methylmalonate semialdehyde | cytosol | - | WP_090996304.1 | -
KAS2: B-ketoacyl synthetase (n-C14:0) | Acetyl-CoA + 17 H+ + 6 Malonyl-CoA + 12 NADPH -> 6 CO2 + 7 CoA + 5 H2O + 12 NADP+ + Tetradecanoate (n-C14:0) | cytosol | 2.3.1.41 | WP_090991543.1 and WP_090993449.1 | -

Genes: WP_090996196.1, WP_090994185.1, WP_090996193.1, WP_090995110.1, WP_090996304.1, WP_090991543.1, WP_090993449.1